Organism: Muriicola soli. Proteins placed by automatic annotation (unreviewed entries).

Member: glutathione gamma-glutamate hydrolase (EC 3.4.19.13); gamma-glutamyltransferase (EC 2.3.2.2). Genes: ggt (EQY75_05905, A0A411EDA1)
  glutathione + H2O = L-cysteinylglycine + L-glutamate [RHEA:28807]
  an S-substituted glutathione + H2O = an S-substituted L-cysteinylglycine + L-glutamate [RHEA:59468]
  an N-terminal (5-L-glutamyl)-[peptide] + an alpha-amino acid = 5-L-glutamyl amino acid + an N-terminal L-alpha-aminoacyl-[peptide] [RHEA:23904]

Pathway: glutathione metabolism (sulfur metabolism) in Muriicola soli.
